Organism: Maribacter aurantiacus. Proteins placed by automatic annotation (unreviewed entries).

Member: mannonate dehydratase (EC 4.2.1.8). Genes: uxuA (FEK29_17210, A0A5R8LSX4)
  D-mannonate = 2-dehydro-3-deoxy-D-gluconate + H2O [RHEA:20097]
Member: glucuronate isomerase (EC 5.3.1.12). Genes: uxaC (FEK29_00155, A0A5R8M9N0)
  aldehydo-D-galacturonate = keto-D-tagaturonate [RHEA:27702]
  D-glucuronate = D-fructuronate [RHEA:13049]

Pathway: pentose and glucuronate interconversion (carbohydrate metabolism) in Maribacter aurantiacus.
